Organism: Rattus norvegicus (translated from human by orthology)

Regulation collected from pathway and interaction resources:
E2f4 regulates transcription of [this gene product] [HTRIdb; PMID 17531812]

Target: Frmpd2
Identifier: F1LVM9